L-proline degradation into L-glutamate in Natrialba magadii ATCC 43099

Class: Amino-acid degradation. Proteins placed by automatic annotation (unreviewed entries).

Sub-pathway: L-glutamate from L-proline
Step 1 of 2: proline dehydrogenase (EC 1.5.5.2). Genes: fadM1 (Nmag_0949, D3SQP5), fadM2 (Nmag_4054, D3T1X3)
  L-proline + a quinone = (S)-1-pyrroline-5-carboxylate + a quinol + H(+) [RHEA:23784]
